A KEGG organism pathway
Organism: Capnocytophaga canis (Prokaryotes > Bacteria > Bacteroidota > Capnocytophaga)
Genes are placed on KEGG's reference pathway by orthology. The organism may not use every step.
Only part of this genome's gene assignments is listed here.

Reactions
- Enzyme N6-(dihydrolipoyl)lysine <=> Enzyme N6-(lipoyl)lysine. Enzyme N6-(dihydrolipoyl)lysine + NAD+ <=> Enzyme N6-(lipoyl)lysine + NADH + H+ (R07618, EC 1.8.1.4). Catalysed by dihydrolipoyl dehydrogenase: lpdA (ACF3OB_09795), lpdA (ACF3OB_10555).
- Phosphoenolpyruvate => Pyruvate. ATP + Pyruvate <=> ADP + Phosphoenolpyruvate (R00200, EC 2.7.1.40). Catalysed by pyruvate kinase: pyk (ACF3OB_08250).
- Acetate <=> Acetyl adenylate. ATP + Acetate <=> Diphosphate + Acetyl adenylate (R00316, EC 6.2.1.1). Catalysed by acetyl-CoA synthetase: acs (ACF3OB_03375).
- Acetyl adenylate <=> Acetyl-CoA. Acetyl adenylate + CoA <=> AMP + Acetyl-CoA (R00236, EC 6.2.1.1). Catalysed by acetyl-CoA synthetase: acs.
- Acetyl-CoA => Malonyl-CoA. ATP + Acetyl-CoA + HCO3- <=> ADP + Orthophosphate + Malonyl-CoA (R00742, EC 6.4.1.2). Catalysed by acetyl-CoA carboxylase, biotin carboxylase subunit: accC (ACF3OB_09835).
- Phosphoenolpyruvate => Pyruvate. Nucleoside triphosphate + Pyruvate <=> NDP + Phosphoenolpyruvate (R02320, EC 2.7.1.40). Catalysed by pyruvate kinase: pyk.
- (S)-Malate <=> Fumarate. (S)-Malate <=> Fumarate + H2O (R01082, EC 4.2.1.2). Catalysed by fumarate hydratase, class II: fumC (ACF3OB_11365).

The pathway described above: Pyruvate metabolism - Capnocytophaga canis
KEGG pathway cacs00620
Class: Metabolism > Carbohydrate metabolism
